CMP-3-deoxy-D-manno-octulosonate biosynthesis in Methylomusa anaerophila

Class: Nucleotide-sugar biosynthesis. Proteins placed by automatic annotation (unreviewed entries).

Sub-pathway: CMP-3-deoxy-D-manno-octulosonate from 3-deoxy-D-manno-octulosonate and CTP
Step 1 of 1: 3-deoxy-manno-octulosonate cytidylyltransferase (EC 2.7.7.38). Genes: kpsU (MAMMFC1_02257, A0A348AKH5)
  3-deoxy-alpha-D-manno-oct-2-ulosonate + CTP = CMP-3-deoxy-beta-D-manno-octulosonate + diphosphate [RHEA:23448]
